# Streptomyces enissocaesilis NBF 715

Carbohydrate-active enzymes of this genome, by CAZy family (locus or protein name [GenBank protein]).
Taxonomy ID: 332589
Lineage: cellular organisms; Bacteria; Bacillati; Actinomycetota; Actinomycetes; Kitasatosporales; Streptomycetaceae; Streptomyces; Streptomyces rochei group
Glycoside Hydrolases (GH) in 133 proteins; GlycosylTransferases (GT) in 74 proteins; Polysaccharide Lyases (PL) in 9 proteins; Carbohydrate Esterases (CE) in 17 proteins; Auxiliary Activitys (AA) in 6 proteins; Carbohydrate-Binding Modules (CBM) in 63 proteins

GH1 (5): PS783_02775 [WDI16554.1]; PS783_05190 [WDI17004.1]; PS783_12270 [WDI18314.1]; PS783_13655 [WDI18559.1]; PS783_36140 [WDI22725.1]
GH2 (4): PS783_33140 [WDI22152.1]; PS783_02995 [WDI16594.1]; PS783_36805 [WDI22848.1]; PS783_31225 [WDI21799.1]
GH3 (8): PS783_24355 [WDI20531.1]; PS783_11740 [WDI18213.1]; PS783_27760 [WDI21167.1]; PS783_04920 [WDI16952.1]; PS783_26325 [WDI20901.1]; PS783_36165 [WDI22729.1]; PS783_13430 [WDI18518.1]; PS783_05765 [WDI17112.1]
GH4 (2): PS783_13045 [WDI18449.1]; PS783_32080 [WDI21959.1]
GH5 (2): PS783_02545 [WDI16512.1]; PS783_33195 [WDI22163.1]
GH5+CBM2 (1): PS783_35050 [WDI22516.1]
GH6 (2): PS783_07075 [WDI22941.1]; PS783_13905 [WDI18603.1]
GH10+CBM13 (1): PS783_27285 [WDI21077.1]
GH10+CBM2 (1): PS783_34380 [WDI22391.1]
GH11+CBM2 (1): PS783_11280 [WDI18128.1]
GH12 (1): PS783_26355 [WDI20907.1]
GH12+CBM2 (1): PS783_05815 [WDI17122.1]
GH13 (10): PS783_18890 [WDI19508.1]; PS783_25255 [WDI20703.1]; PS783_11015 [WDI18076.1]; PS783_28035 (TreY) [WDI21220.1]; PS783_25250 (TreS) [WDI20702.1]; PS783_32885 [WDI22103.1]; PS783_11005 [WDI18074.1]; PS783_03850 (TreS) [WDI16749.1]; PS783_09595 [WDI17814.1]; PS783_03845 [WDI16748.1]
GH13+CBM41+CBM41+CBM48+GH13 (1): PS783_11000 (PulA) [WDI18073.1]
GH15 (2): PS783_08990 [WDI17702.1]; PS783_08690 [WDI22958.1]
GH16+CBM13 (1): PS783_33785 [WDI22278.1]
GH16+CBM6 (1): PS783_32065 [WDI21958.1]
GH18 (3): PS783_06975 (fragment) [WDI17341.1]; PS783_12150 [WDI18290.1]; PS783_21315 [WDI19960.1]
GH18+CBM5 (1): PS783_07050 [WDI17354.1]
GH20 (3): PS783_22720 [WDI23101.1]; PS783_13590 [WDI18549.1]; PS783_14325 [WDI18679.1]
GH23 (1): PS783_17125 [WDI19196.1]
GH25 (3): PS783_34850 [WDI22477.1]; PS783_24540 [WDI20566.1]; PS783_25345 [WDI20721.1]
GH26 (1): PS783_21470 [WDI19990.1]
GH30+CBM13 (1): PS783_03435 [WDI16671.1]
GH31 (3): PS783_05170 (YicI) [WDI17000.1]; PS783_06745 [WDI17298.1]; PS783_26360 [WDI20908.1]
GH33 (1): PS783_31690 [WDI21886.1]
GH35 (3): PS783_35615 [WDI22626.1]; PS783_01885 [WDI16392.1]; PS783_11830 [WDI18231.1]
GH38 (1): PS783_33205 [WDI22165.1]
GH42 (3): PS783_03430 [WDI16670.1]; PS783_04855 [WDI16939.1]; PS783_26345 [WDI20905.1]
GH43 (3): PS783_11820 [WDI18229.1]; PS783_28265 [WDI21265.1]; PS783_11840 [WDI18233.1]
GH43+CBM91 (2): PS783_09290 [WDI22964.1]; PS783_01960 [WDI16404.1]
GH43+GH43 (1): PS783_09255 [WDI17753.1]
GH46 (1): PS783_10035 [WDI17897.1]
GH51 (2): PS783_11835 [WDI18232.1]; PS783_07730 [WDI17476.1]
GH64 (2): PS783_02770 [WDI16553.1]; PS783_34170 [WDI22351.1]
GH65 (2): PS783_34145 [WDI22346.1]; PS783_34665 [WDI22441.1]
GH74+CBM2 (1): PS783_31650 [WDI21879.1]
GH75 (1): PS783_04730 [WDI16915.1]
GH77 (1): PS783_13020 (MalQ) [WDI18444.1]
GH85 (1): PS783_33200 [WDI22164.1]
GH92 (1): PS783_27580 [WDI21132.1]
GH93+CBM13 (1): PS783_36800 [WDI22847.1]
GH95 (1): PS783_26350 [WDI20906.1]
GH101+CBM32 (1): PS783_35605 [WDI22624.1]
GH109 (1): PS783_35220 [WDI22550.1]
GH114 (2): PS783_10815 [WDI18038.1]; PS783_35110 [WDI22528.1]
GH135 (1): PS783_35115 [WDI22529.1]
GH154 (1): PS783_34430 [WDI22401.1]
GH171 (1): PS783_08285 [WDI17573.1]
GH176 (1): PS783_26900 [WDI21002.1]
GH178 (1): PS783_11405 [WDI18151.1]
GH184 (2): PS783_23850 [WDI20436.1]; PS783_30135 [WDI21604.1]
GHnc (12): PS783_09905 [WDI17872.1]; PS783_24045 [WDI20472.1]; PS783_22515 [WDI20179.1]; PS783_21495 (fragment) [WDI19994.1]; PS783_23500 [WDI20367.1]; PS783_08850 [WDI17675.1]; PS783_15290 [WDI18859.1]; PS783_37160 [WDI23272.1]; PS783_13240 [WDI18483.1]; PS783_11450 [WDI18159.1]; PS783_03180 [WDI16626.1]; PS783_27555 (fragment) [WDI21127.1]
GHnc+CBM50 (2): PS783_15035 [WDI18811.1]; PS783_33115 [WDI22147.1]
GT1 (3): PS783_33030 [WDI22130.1]; PS783_01370 [WDI16295.1]; PS783_28075 (MgT) [WDI21228.1]
GT2 (24): PS783_28945 [WDI23152.1]; PS783_22805 [WDI20236.1]; PS783_12735 [WDI18393.1]; PS783_23235 [WDI20317.1]; PS783_36450 [WDI22785.1]; PS783_14505 [WDI18714.1]; PS783_08445 [WDI17605.1]; PS783_14495 [WDI18712.1]; PS783_21795 [WDI20045.1]; PS783_28535 [WDI21317.1]; PS783_06945 [WDI17335.1]; PS783_05005 [WDI16969.1]; PS783_12730 [WDI18392.1]; PS783_30080 [WDI23165.1]; PS783_13895 [WDI18601.1]; PS783_23245 [WDI20319.1]; PS783_28580 [WDI21325.1]; PS783_28575 [WDI21324.1]; PS783_17765 [WDI19301.1]; PS783_14500 [WDI18713.1]; PS783_22795 [WDI20234.1]; PS783_14800 [WDI18768.1]; PS783_21480 [WDI19992.1]; PS783_18375 [WDI19414.1]
GT2+GT2 (1): PS783_27665 [WDI21148.1]
GT4 (15): PS783_13200 [WDI18477.1]; PS783_35140 (PelF) [WDI22534.1]; PS783_13225 [WDI18480.1]; PS783_10585 [WDI17996.1]; PS783_24030 [WDI20469.1]; PS783_28555 [WDI21321.1]; PS783_06890 [WDI17324.1]; PS783_08700 [WDI17651.1]; PS783_06885 [WDI17323.1]; PS783_33130 (GlgA) [WDI22150.1]; PS783_16805 (MshA) [WDI19134.1]; PS783_11415 [WDI18153.1]; PS783_12740 [WDI18394.1]; PS783_31965 [WDI21940.1]; PS783_07410 [WDI17423.1]
GT9 (3): PS783_28570 [WDI23147.1]; PS783_03685 (fragment) [WDI16718.1]; PS783_28545 [WDI21319.1]
GT20 (1): PS783_16440 [WDI19068.1]
GT28 (2): PS783_10335 (MurG) [WDI17952.1]; PS783_05495 (fragment) [WDI22929.1]
GT35 (1): PS783_25260 [WDI20704.1]
GT39 (1): PS783_15310 [WDI18863.1]
GT51 (4): PS783_23540 [WDI23110.1]; PS783_18200 [WDI19382.1]; PS783_19745 [WDI19670.1]; PS783_14085 [WDI18637.1]
GT81 (2): PS783_16435 [WDI19067.1]; PS783_14560 [WDI18725.1]
GT87 (1): PS783_11480 [WDI18165.1]
GT119 (4): PS783_10340 (FtsW) [WDI17953.1]; PS783_18535 [WDI19443.1]; PS783_24610 [WDI20580.1]; PS783_12790 (RodA) [WDI18404.1]
GT121 (1): PS783_13210 [WDI18479.1]
GTnc (9): PS783_32435 [WDI23187.1]; PS783_04645 [WDI16899.1]; PS783_14730 [WDI18754.1]; PS783_20070 [WDI19726.1]; PS783_22975 [WDI20267.1]; PS783_21790 [WDI20044.1]; PS783_08555 [WDI17626.1]; PS783_28550 [WDI21320.1]; PS783_08450 [WDI17606.1]
PL1 (2): PS783_13820 [WDI18589.1]; PS783_09270 [WDI17756.1]
PL3 (2): PS783_05415 [WDI17046.1]; PS783_09250 [WDI17752.1]
PL8 (1): PS783_25715 [WDI20793.1]
PL11 (1): PS783_31640 [WDI21877.1]
PL26 (1): PS783_07470 [WDI17433.1]
PL27 (1): PS783_29385 [WDI21470.1]
CE1 (1): PS783_35810 [WDI22663.1]
CE4 (4): PS783_33265 [WDI22177.1]; PS783_28520 [WDI21314.1]; PS783_36025 [WDI22702.1]; PS783_05510 [WDI17064.1]
CE4+CBM2 (1): PS783_11275 [WDI18127.1]
CE4+GT2 (2): PS783_21325 [WDI19962.1]; PS783_14405 [WDI18695.1]
CE7 (1): PS783_04800 [WDI16928.1]
CE8 (1): PS783_09265 [WDI17755.1]
CE9 (1): PS783_16465 (NagA) [WDI19073.1]
CE12 (3): PS783_09275 [WDI17757.1]; PS783_28270 [WDI21266.1]; PS783_27670 [WDI21149.1]
CE14 (3): PS783_23160 (McA) [WDI20302.1]; PS783_23810 (MshB) [WDI20428.1]; PS783_01650 [WDI16347.1]
AA10 (4): PS783_34550 [WDI22422.1]; PS783_13875 [WDI18598.1]; PS783_02735 [WDI16546.1]; PS783_08495 [WDI17615.1]
AA10+CBM2 (1): PS783_05820 [WDI17123.1]
AA10+CBM5 (1): PS783_04415 [WDI16858.1]
CBM2 (1): PS783_13965 [WDI18614.1]
CBM2+GH18 (1): PS783_24960 [WDI20647.1]
CBM2+GH48 (1): PS783_31655 [WDI21880.1]
CBM2+GH5 (1): PS783_02465 [WDI16497.1]
CBM2+GH6 (1): PS783_31660 [WDI21881.1]
CBM4+GH9 (1): PS783_33900 [WDI22300.1]
CBM6 (1): PS783_31770 [WDI21902.1]
CBM6+CBM13 (1): PS783_35040 [WDI23210.1]
CBM12 (3): PS783_18560 [WDI19446.1]; PS783_21840 [WDI20053.1]; PS783_33615 [WDI22245.1]
CBM12+GH19 (1): PS783_04210 [WDI16818.1]
CBM13 (3): PS783_12315 [WDI22994.1]; PS783_02050 [WDI16421.1]; PS783_35045 [WDI22515.1]
CBM13+GH62 (1): PS783_27290 [WDI21078.1]
CBM16+GH18 (2): PS783_26280 [WDI20892.1]; PS783_23375 [WDI20345.1]
CBM32+CBM32+CBM32+GH87 (1): PS783_32910 [WDI22108.1]
CBM32+CBM32+GH87 (1): PS783_04900 [WDI16948.1]
CBM32+GH158+CBM32 (1): PS783_36175 [WDI22731.1]
CBM32+GH55 (1): PS783_36180 [WDI22732.1]
CBM35 (2): PS783_35275 [WDI22561.1]; PS783_16475 [WDI19075.1]
CBM35+PL9 (1): PS783_23345 [WDI20339.1]
CBM48+GH13 (6): PS783_03830 (GlgX) [WDI16745.1]; PS783_28040 (GlgX) [WDI21221.1]; PS783_25300 (GlgX) [WDI20712.1]; PS783_28010 (TreZ) [WDI21215.1]; PS783_25240 (GlgB) [WDI20700.1]; PS783_03860 (GlgB) [WDI16751.1]
CBM50 (3): PS783_32520 [WDI22039.1]; PS783_16620 [WDI19102.1]; PS783_15040 [WDI18812.1]
CBM50+CBM50 (1): PS783_37235 [WDI23285.1]
CBM61+GH53 (1): PS783_04850 [WDI16938.1]
CBMnc (5): PS783_14905 [WDI18788.1]; PS783_16580 [WDI19094.1]; PS783_33525 [WDI22227.1]; PS783_21010 [WDI19901.1]; PS783_33915 [WDI22303.1]